Organism: Tepidibacillus decaturensis. Proteins placed by automatic annotation (unreviewed entries).

Sub-pathway: S-adenosyl-L-methionine from L-methionine
Step 1 of 1: methionine adenosyltransferase (EC 2.5.1.6). Genes: metK (U473_11110, A0A135L6A2)
  L-methionine + ATP + H2O = S-adenosyl-L-methionine + phosphate + diphosphate [RHEA:21080]

Pathway: S-adenosyl-L-methionine biosynthesis (amino-acid biosynthesis) in Tepidibacillus decaturensis.
